Organism: Methanogenium organophilum DSM 3596, genome GCF_026684035.1 (Euryarchaeota); 2 of 46 orthologous groups of one pathway present.

- Cas4, CRISPR/Cas system-associated exonuclease Cas4, RecB family (COG1468): OU421_RS00215 (WP_268186563.1, 226 aa)
- Cas1, CRISPR-Cas system-associated integrase Cas1 (COG1518): OU421_RS09020 (WP_268185770.1, 310 aa)
Not found in this genome: Cas3 (COG1203), Csm5 (COG1332), Cmr4 (COG1336), Csm3 (COG1337), Cas2 (COG1343), Cas10 (COG1353), Cmr1 (COG1367), Csm2 (COG1421), Csx1 (COG1517), Csm4 (COG1567), Cas6 (COG1583), Cmr6 (COG1604), Cas5 (COG1688), Cmr3 (COG1769), Cas7 (COG1857), Cas3 (COG2254), Cmr5 (COG3337), Csa3 (COG3415), Cas9 (COG3513), Cas7 (COG3649), Csm6 (COG4006), Cas4 (COG4343), Cas6a (COG5551), Cas10d (COG5930), Cas12a (COG5931), Cas3f (COG5932), Cas5f (COG5933), Cas6e (COG5934), Cas6f (COG5935), Cas7f (COG5936), Cas8a4 (COG5937), Cas8b1 (COG5938), Cas8b2 (COG5939), Cas8b3 (COG5940), Cas8c (COG5941), Cas8e (COG5942), Cas8f (COG5943), Cas8g1 (COG5944), Csb1gr7 (COG5945), Csb5gr5 (COG5946), Csc1gr5 (COG5947), Csc2gr7 (COG5948), Cse2gr11 (COG5949), Csx10gr5 (COG5950)

Pathway or system: CRISPR-Cas system.
